Pyridoxal 5'-phosphate salvage in Hymenobacter sedentarius

Class: Cofactor metabolism. Proteins placed by automatic annotation (unreviewed entries).

Sub-pathway: pyridoxal 5'-phosphate from pyridoxine 5'-phosphate
Step 1 of 1: pyridoxal 5'-phosphate synthase (EC 1.4.3.5). Genes: pdxH (AUC43_14435, A0A0U4BRX2)
  pyridoxine 5'-phosphate + O2 = pyridoxal 5'-phosphate + H2O2 [RHEA:15149]
  pyridoxamine 5'-phosphate + O2 + H2O = pyridoxal 5'-phosphate + H2O2 + NH4(+) [RHEA:15817]
